Alanine and Aspartate Metabolism in Clostridium glycyrrhizinilyticum JCM 13369
Subsystem of EMBL GEMs Clostridium glycyrrhizinilyticum JCM 13369, a genome-scale metabolic model of Clostridium glycyrrhizinilyticum JCM 13369. It holds 7 reactions and 6 genes.
The model file names no subsystems; reactions are grouped by the subsystem or pathway that their identifiers have in BiGG, VMH, KEGG or MetaCyc, so a group may be only a fragment of its pathway.

reaction | equation | compartment | EC | gene rule | PMID
L-alanine transaminase | 2-Oxoglutarate + L-Alanine ⇌ L-Glutamate + Pyruvate | cytosol | 2.6.1.2 | ACZ42O_RS07655 | -
Aspartate transaminase | 2-Oxoglutarate + L-Aspartate ⇌ L-Glutamate + Oxaloacetate | cytosol | 2.6.1.1 | ACZ42O_RS11640 or ACZ42O_RS07655 | -
Aspartate semialdehyde dehydrogenase  irreversible | 4-Phospho-L-aspartate + H+ + NADPH → L-Aspartate 4-semialdehyde + NADP+ + Phosphate | cytosol | 1.2.1.11 | asd | -
L-asparaginase | L-Asparagine + H2O → L-Aspartate + Ammonium | periplasm | 3.5.1.38 | - | -
Asparagine synthase (glutamine-hydrolysing) | L-Aspartate + ATP + L-Glutamine + H2O → AMP + L-Asparagine + L-Glutamate + H+ + Diphosphate | cytosol | 6.3.5.4 | asnB or asnB | -
Asparagine synthetase | L-Aspartate + ATP + Ammonium → AMP + L-Asparagine + H+ + Diphosphate | cytosol | 6.3.1.1 | asnA | -
L-aspartate oxidase | L-Aspartate + H2O + O2 → Hydrogen peroxide + Ammonium + Oxaloacetate | cytosol | 1.4.3.2 | ACZ42O_RS15190 | -